Organism: Schrenkiella parvula
Source: MapMan bin assignment (PLAZA 5.0)

Genes assigned to this bin (1):
- Sp4g23190

MapMan bin: Protein modification > phosphorylation > TKL protein kinase superfamily > MLK protein kinase families > protein kinase (MLK-PP2C)
Identifier: 18.4.1.31.3
Parent bin: Protein modification > phosphorylation > TKL protein kinase superfamily > MLK protein kinase families
